Crocetin biosynthesis

Organism: Oryza officinalis
Source: Plant Reactome R-OOF-1119404

Inferred computationally, by protein orthology, from the curated rice pathway; names of forms and residue numbers follow that pathway's proteins.

Part of: Secondary metabolism

Steps:

1. zeaxanthin+O2->crocetin dialdehyde+hydroxy-beta-cyclocitral
Inputs: zeaxanthin + O2
Outputs: crocetin dialdehyde + hydroxy-beta-cyclocitral
Takes place in: cytosol
Catalysed by: Homologues of zeaxanthin cleavage dioxygenase (LOC_OS10G08980.1)
Where:
  Homologues of zeaxanthin cleavage dioxygenase (LOC_OS10G08980.1) = any of OfLcomp650_c0_seq1, OfLcomp650_c0_seq3, OfLcomp95702_c0_seq1, OfLcomp22664_c0_seq1, OfLcomp37065_c0_seq3, OfLcomp37065_c0_seq4, OfLcomp200790_c0_seq1, OfLcomp37065_c0_seq11, OfLcomp37065_c0_seq6

Genes (9): OfLcomp200790_c0_seq1, OfLcomp22664_c0_seq1, OfLcomp37065_c0_seq11, OfLcomp37065_c0_seq3, OfLcomp37065_c0_seq4, OfLcomp37065_c0_seq6, OfLcomp650_c0_seq1, OfLcomp650_c0_seq3, OfLcomp95702_c0_seq1